Organism: Thiothrix subterranea Ku-5, genome GCF_016772315.1 (Gammaproteobacteria); 2 of 5 orthologous groups of one pathway present.

- XapA, Purine nucleoside phosphorylase (COG0005; EC 2.4.2.1): HMY34_RS17460 (WP_202716708.1, 246 aa)
- HptA, Hypoxanthine-guanine phosphoribosyltransferase (COG0634; EC 2.4.2.8): HMY34_RS17455 (WP_202716707.1, 185 aa)
Not found in this genome: DeoD (COG0813), Apt (COG0503), Hpt1 (COG2236)

Pathway or system: Purine salvage.
